S-adenosyl-L-methionine biosynthesis in Pseudorhizobium flavum

Class: Amino-acid biosynthesis. Proteins placed by automatic annotation (unreviewed entries).

Other members. Genes: HNQ75_001663 (A0A7W9YWH5)
